Tyrosine metabolism in Bowdeniella massiliensis
Subsystem of 2932264.3 (emmamglass/ProbioticsAndWomensHealth), a genome-scale metabolic model of Bowdeniella massiliensis. It holds 6 reactions and 6 genes.
The model file names no subsystems; reactions are grouped by the subsystem or pathway that their identifiers have in BiGG, VMH, KEGG or MetaCyc, so a group may be only a fragment of its pathway.
Identifiers like aoi:AORI_6216 are KEGG genes, often of other species, which seem to stand in for this genome's matching genes.

1. 3-Fumarylpyruvate Fumarylhydrolase, EC 3.7.1.-, 3.7.1.20, 3.7.1.5
   3-Fumarylpyruvate + H2O => Pyruvate + H+ + Fumarate  (cytosol)
   Genes: aoi:AORI_6216

2. 3,4-Dihydroxyphenylglycolaldehyde Reductase, EC 1.1.1.1
   3,4-Dihydroxymandelaldehyde + NADH + H+ <=> 3,4-Dihydroxyphenylethyleneglycol + NAD  (cytosol)
   Genes: bde:BDP_1109

3. 5-Oxopent-3-ene-1,2,5-tricarboxylate carboxy-lyase, EC 4.1.1.68
   5-Carboxy-2-oxohept-3-enedioate + H+ => 2-Hydroxyhepta-2,4-dienedioate + CO2  (cytosol)
   Genes: pmad:BAY61_05700 or aad:TC41_0457

4. rxn02885, EC 5.3.2.M1, 5.3.3.-
   2-Oxohept-3-enedioate <=> 2-Hydroxyhepta-2,4-dienedioate  (cytosol)
   Genes: pmad:BAY61_05700 or aad:TC41_0457

5. 3,4-Dihydroxy-L-Phenylalanine:Oxygen 4,5-Oxidoreductase (Recyclizing), EC 1.13.11.-, 1.13.11.29
   L-Dopa + O2 => 4-(L-Alanin-3-yl)-2-hydroxy-cis,cis-muconate 6-semialdehyde + H+  (cytosol)
   Genes: mtv:RVBD_0781

6. 5-carboxymethyl-2-hydroxymuconic-semialdehyde:NAD+ oxidoreductase, EC 1.1.1.312, 1.2.1.45, 1.2.1.60
   5-Carboxymethyl-2-hydroxymuconic semialdehyde + H2O + NAD <=> 5-Carboxymethyl-2-hydroxymuconate + NADH + 2 H+  (cytosol)
   Genes: fsl:EJO69_09700

Genes: aoi:AORI_6216, bde:BDP_1109, pmad:BAY61_05700, aad:TC41_0457, mtv:RVBD_0781, fsl:EJO69_09700